A KEGG organism pathway
Organism: Culicoides brevitarsis (Eukaryotes > Animals > Insects > Diptera)
Genes are placed on KEGG's reference pathway by orthology. The organism may not use every step.

Reactions:
- 1D-myo-Inositol 3-phosphate => myo-Inositol. 1D-myo-Inositol 3-phosphate + H2O <=> myo-Inositol + Orthophosphate (R01187, EC 3.1.3.25). Catalysed by myo-inositol-1(or 4)-monophosphatase: 134827428, 134827429, 134831645.
- myo-Inositol + CDP-diacylglycerol => 1-Phosphatidyl-D-myo-inositol. CDP-diacylglycerol + myo-Inositol <=> CMP + 1-Phosphatidyl-D-myo-inositol (R01802, EC 2.7.8.11). Catalysed by CDP-diacylglycerol--inositol 3-phosphatidyltransferase: Pis (134837129).
- 1-Phosphatidyl-D-myo-inositol => 1,2-Diacyl-sn-glycerol + Inositol 1-phosphate. 1-Phosphatidyl-D-myo-inositol + H2O <=> Inositol 1-phosphate + 1,2-Diacyl-sn-glycerol (R03332, EC 3.1.4.11). Catalysed by phosphatidylinositol phospholipase C, gamma-1: sl (134827521); phosphatidylinositol phospholipase C, beta: Plc21C (134832905), norpA (134833227); phosphatidylinositol phospholipase C, epsilon: 134836750.
- Inositol 1-phosphate => myo-Inositol. Inositol 1-phosphate + H2O <=> myo-Inositol + Orthophosphate (R01185, EC 3.1.3.25). Catalysed by myo-inositol-1(or 4)-monophosphatase: 134827428, 134827429, 134831645.
- 1,2-Diacyl-sn-glycerol => Phosphatidate. ATP + 1,2-Diacyl-sn-glycerol <=> ADP + Phosphatidate (R02240, EC 2.7.1.107). Catalysed by diacylglycerol kinase (ATP): Dgk (134830697), 134833126, 134833297, rdgA (134835914), Dgkepsilon (134836370).
- Phosphatidate => CDP-diacylglycerol. CTP + Phosphatidate <=> Diphosphate + CDP-diacylglycerol (R01799, EC 2.7.7.41). Catalysed by phosphatidate cytidylyltransferase: Cds (134829600).
- 1-Phosphatidyl-D-myo-inositol => 1-Phosphatidyl-1D-myo-inositol 4-phosphate. ATP + 1-Phosphatidyl-D-myo-inositol <=> ADP + 1-Phosphatidyl-1D-myo-inositol 4-phosphate (R03361, EC 2.7.1.67). Catalysed by phosphatidylinositol 4-kinase A: Pi4KIIIalpha (134836952); phosphatidylinositol 4-kinase type 2: Pi4KIIalpha (134828762); phosphatidylinositol 4-kinase B: fwd (134832644).
- 1-Phosphatidyl-1D-myo-inositol 4-phosphate => 1-Phosphatidyl-D-myo-inositol 4,5-bisphosphate. ATP + 1-Phosphatidyl-1D-myo-inositol 4-phosphate <=> ADP + 1-Phosphatidyl-D-myo-inositol 4,5-bisphosphate (R03469, EC 2.7.1.68). Catalysed by 1-phosphatidylinositol-4-phosphate 5-kinase: PIP5K59B (134829590), PIP4K (134835942).
- 1-Phosphatidyl-D-myo-inositol 4,5-bisphosphate => D-myo-Inositol 1,4,5-trisphosphate + 1,2-Diacyl-sn-glycerol. 1-Phosphatidyl-D-myo-inositol 4,5-bisphosphate + H2O <=> D-myo-Inositol 1,4,5-trisphosphate + 1,2-Diacyl-sn-glycerol (R03435, EC 3.1.4.11). Catalysed by phosphatidylinositol phospholipase C, gamma-1: sl; phosphatidylinositol phospholipase C, beta: Plc21C, norpA; phosphatidylinositol phospholipase C, epsilon: 134836750.
- D-myo-Inositol 1,4,5-trisphosphate => 1D-myo-Inositol 1,4-bisphosphate. D-myo-Inositol 1,4,5-trisphosphate + H2O <=> 1D-myo-Inositol 1,4-bisphosphate + Orthophosphate (R03394, EC 3.1.3.56). Catalysed by inositol polyphosphate 5-phosphatase INPP5A: 5PtaseI (134833062).
- 1D-myo-Inositol 1,4-bisphosphate => myo-Inositol 4-phosphate. 1D-myo-Inositol 1,3,4-trisphosphate + H2O <=> D-myo-Inositol 3,4-bisphosphate + Orthophosphate (R03427, EC 3.1.3.57). Catalysed by inositol polyphosphate 1-phosphatase: Ipp (134834735).
- myo-Inositol 4-phosphate => myo-Inositol. myo-Inositol 4-phosphate + H2O <=> myo-Inositol + Orthophosphate (R01186, EC 3.1.3.25). Catalysed by myo-inositol-1(or 4)-monophosphatase: 134827428, 134827429, 134831645.
- D-myo-Inositol 1,4,5-trisphosphate => 1D-myo-Inositol 1,3,4,5-tetrakisphosphate. ATP + D-myo-Inositol 1,4,5-trisphosphate <=> ADP + 1D-myo-Inositol 1,3,4,5-tetrakisphosphate (R03433, EC 2.7.1.127). Catalysed by 1D-myo-inositol-triphosphate 3-kinase: IP3K1 (134829865).
- 1D-myo-Inositol 1,3,4,5-tetrakisphosphate => 1D-myo-Inositol 1,3,4-trisphosphate. 1D-myo-Inositol 1,3,4,5-tetrakisphosphate + H2O <=> 1D-myo-Inositol 1,3,4-trisphosphate + Orthophosphate (R03430, EC 3.1.3.56). Catalysed by inositol polyphosphate 5-phosphatase INPP5A: 5PtaseI.
- 1D-myo-Inositol 1,3,4-trisphosphate => D-myo-Inositol 3,4-bisphosphate. 1D-myo-Inositol 1,4-bisphosphate + H2O <=> myo-Inositol 4-phosphate + Orthophosphate (R03393, EC 3.1.3.57). Catalysed by inositol polyphosphate 1-phosphatase: Ipp.
- 1D-myo-Inositol 1,3,4,6-tetrakisphosphate => 1D-myo-Inositol 1,3,4,5,6-pentakisphosphate. ATP + 1D-myo-Inositol 1,3,4,6-tetrakisphosphate <=> ADP + 1D-myo-Inositol 1,3,4,5,6-pentakisphosphate (R03478, EC 2.7.1.140). Catalysed by inositol-polyphosphate multikinase: Ipk2 (134834174).
- 1D-myo-Inositol 1,3,4,5,6-pentakisphosphate => Phytic acid. Phytic acid + ADP <=> 1D-myo-Inositol 1,3,4,5,6-pentakisphosphate + ATP (R05202, EC 2.7.1.158). Catalysed by inositol-pentakisphosphate 2-kinase: Ipk1 (134832486).
- Phytic acid => 1-Diphosinositol pentakisphosphate. ATP + Phytic acid <=> ADP + 1-Diphosinositol pentakisphosphate (R05799, EC 2.7.4.24). Catalysed by inositol-hexakisphosphate/diphosphoinositol-pentakisphosphate 1-kinase: l(1)G0196 (134835614).
- 1-Diphosinositol pentakisphosphate => 1D-myo-Inositol 1,5-bis(diphosphate) 2,3,4,6-tetrakisphosphate. ATP + 1-Diphosinositol pentakisphosphate <=> ADP + 1D-myo-Inositol 1,5-bis(diphosphate) 2,3,4,6-tetrakisphosphate (R10548, EC 2.7.4.21). Catalysed by inositol-hexakisphosphate 5-kinase: Ip6k (134836987).
- Phytic acid => 5-PP-InsP5. ATP + Phytic acid <=> ADP + 5-PP-InsP5 (R09087, EC 2.7.4.21). Catalysed by inositol-hexakisphosphate 5-kinase: Ip6k.
- 5-PP-InsP5 => 1D-myo-Inositol 1,5-bis(diphosphate) 2,3,4,6-tetrakisphosphate. ATP + 5-PP-InsP5 <=> ADP + 1D-myo-Inositol 1,5-bis(diphosphate) 2,3,4,6-tetrakisphosphate (R08964, EC 2.7.4.24). Catalysed by inositol-hexakisphosphate/diphosphoinositol-pentakisphosphate 1-kinase: l(1)G0196.
- 1D-myo-Inositol 1,3,4-trisphosphate => D-myo-Inositol 1,3-bisphosphate. 1D-myo-Inositol 1,3,4-trisphosphate + H2O <=> D-myo-Inositol 1,3-bisphosphate + Orthophosphate (R10950, EC 3.1.3.66). Catalysed by inositol polyphosphate-4-phosphatase: 134838388.
- 1D-myo-Inositol 1,3,4,5-tetrakisphosphate => 1D-myo-Inositol 1,3,4,5,6-pentakisphosphate. ATP + 1D-myo-Inositol 1,3,4,5-tetrakisphosphate <=> ADP + 1D-myo-Inositol 1,3,4,5,6-pentakisphosphate (R10953, EC 2.7.1.151). Catalysed by inositol-polyphosphate multikinase: Ipk2.
- D-myo-Inositol 1,4,5-trisphosphate => 1D-myo-Inositol 1,4,5,6-tetrakisphosphate. ATP + D-myo-Inositol 1,4,5-trisphosphate <=> ADP + 1D-myo-Inositol 1,4,5,6-tetrakisphosphate (R05800, EC 2.7.1.151). Catalysed by inositol-polyphosphate multikinase: Ipk2.
- 1D-myo-Inositol 1,4,5,6-tetrakisphosphate => 1D-myo-Inositol 1,3,4,5,6-pentakisphosphate. ATP + 1D-myo-Inositol 1,4,5,6-tetrakisphosphate <=> ADP + 1D-myo-Inositol 1,3,4,5,6-pentakisphosphate (R05801, EC 2.7.1.151). Catalysed by inositol-polyphosphate multikinase: Ipk2.
- 1-Phosphatidyl-D-myo-inositol 4,5-bisphosphate => 1-Phosphatidyl-1D-myo-inositol 4-phosphate. 1-Phosphatidyl-D-myo-inositol 4,5-bisphosphate + H2O <=> 1-Phosphatidyl-1D-myo-inositol 4-phosphate + Orthophosphate (R04404, EC 3.1.3.36). Catalysed by inositol polyphosphate 5-phosphatase INPP5B/F: Ocrl (134834664), 134837366; inositol polyphosphate 5-phosphatase INPP5E: INPP5E (134834568); synaptojanin: Synj (134830748).
- 1-Phosphatidyl-1D-myo-inositol 4-phosphate => 1-Phosphatidyl-1D-myo-inositol 3,4-bisphosphate. ATP + 1-Phosphatidyl-1D-myo-inositol 4-phosphate <=> ADP + 1-Phosphatidyl-1D-myo-inositol 3,4-bisphosphate (R05795, EC 2.7.1.154). Catalysed by phosphatidylinositol-4-phosphate 3-kinase: Pi3K68D (134833981); phosphoinositide-3-kinase regulatory subunit alpha/beta/delta: Pi3K21B (134827614).
- 1-Phosphatidyl-1D-myo-inositol 3,4-bisphosphate => 1-Phosphatidyl-1D-myo-inositol 3-phosphate. D-myo-Inositol 3,4-bisphosphate + H2O <=> 1D-myo-Inositol 3-phosphate + Orthophosphate (R04372, EC 3.1.3.66). Catalysed by inositol polyphosphate-4-phosphatase: 134838388.
- 1-Phosphatidyl-1D-myo-inositol 3-phosphate => 1-Phosphatidyl-D-myo-inositol. 1-Phosphatidyl-1D-myo-inositol 3-phosphate + H2O <=> 1-Phosphatidyl-D-myo-inositol + Orthophosphate (R03363, EC 3.1.3.67). Catalysed by phosphatidylinositol-3,4,5-trisphosphate 3-phosphatase and dual-specificity protein phosphatase PTEN: Pten (134829691).
- 1-Phosphatidyl-D-myo-inositol => 1-Phosphatidyl-1D-myo-inositol 3-phosphate. ATP + 1-Phosphatidyl-D-myo-inositol <=> ADP + 1-Phosphatidyl-1D-myo-inositol 3-phosphate (R03362, EC 2.7.1.137, 2.7.1.154). Catalysed by phosphatidylinositol 3-kinase: Pi3K59F (134831139); phosphatidylinositol-4-phosphate 3-kinase: Pi3K68D; phosphoinositide-3-kinase regulatory subunit alpha/beta/delta: Pi3K21B.
- 1-Phosphatidyl-1D-myo-inositol 3-phosphate => 1-Phosphatidyl-1D-myo-inositol 3,5-bisphosphate. ATP + 1-Phosphatidyl-1D-myo-inositol 3-phosphate <=> ADP + 1-Phosphatidyl-1D-myo-inositol 3,5-bisphosphate (R05802, EC 2.7.1.150). Catalysed by 1-phosphatidylinositol-3-phosphate 5-kinase: fab1 (134832603).
- 1-Phosphatidyl-1D-myo-inositol 3,5-bisphosphate => 1-Phosphatidyl-1D-myo-inositol 5-phosphate. 1-Phosphatidyl-1D-myo-inositol 3,5-bisphosphate + H2O <=> 1-Phosphatidyl-1D-myo-inositol 5-phosphate + Orthophosphate (R10928, EC 3.1.3.95). Catalysed by myotubularin-related protein 1/2: mtm (134829603); myotubularin-related protein 6/7/8: Mtmr6 (134830376); myotubularin-related protein 14: EDTP (134830777).
- 1-Phosphatidyl-D-myo-inositol 4,5-bisphosphate => Phosphatidylinositol-3,4,5-trisphosphate. ATP + 1-Phosphatidyl-D-myo-inositol 4,5-bisphosphate <=> ADP + Phosphatidylinositol-3,4,5-trisphosphate (R04545, EC 2.7.1.153). Catalysed by phosphatidylinositol-4,5-bisphosphate 3-kinase catalytic subunit alpha/beta/delta: Pi3K92E (134837026); phosphoinositide-3-kinase regulatory subunit alpha/beta/delta: Pi3K21B.
- Phosphatidylinositol-3,4,5-trisphosphate => 1-Phosphatidyl-D-myo-inositol 4,5-bisphosphate. Phosphatidylinositol-3,4,5-trisphosphate + H2O <=> 1-Phosphatidyl-D-myo-inositol 4,5-bisphosphate + Orthophosphate (R04513, EC 3.1.3.67). Catalysed by phosphatidylinositol-3,4,5-trisphosphate 3-phosphatase and dual-specificity protein phosphatase PTEN: Pten.
- 1-Phosphatidyl-D-myo-inositol 4,5-bisphosphate => 1-Phosphatidyl-1D-myo-inositol 5-phosphate. 1-Phosphatidyl-D-myo-inositol 4,5-bisphosphate + H2O <=> 1-Phosphatidyl-1D-myo-inositol 5-phosphate + Orthophosphate (R08981, EC 3.1.3.78). Catalysed by phosphatidylinositol-4,5-bisphosphate 4-phosphatase: 134830151.
- Phosphatidylinositol-3,4,5-trisphosphate => 1-Phosphatidyl-1D-myo-inositol 3,4-bisphosphate. Phosphatidylinositol-3,4,5-trisphosphate + H2O <=> 1-Phosphatidyl-1D-myo-inositol 3,4-bisphosphate + Orthophosphate (R09827, EC 3.1.3.36). Catalysed by inositol polyphosphate 5-phosphatase INPP5B/F: Ocrl, 134837366; inositol polyphosphate 5-phosphatase INPP5E: INPP5E; synaptojanin: Synj.
- 1-Phosphatidyl-1D-myo-inositol 4-phosphate => 1,2-Diacyl-sn-glycerol + 1D-myo-Inositol 1,4-bisphosphate. 1-Phosphatidyl-1D-myo-inositol 4-phosphate + H2O <=> 1D-myo-Inositol 1,4-bisphosphate + 1,2-Diacyl-sn-glycerol (R10952, EC 3.1.4.11). Catalysed by phosphatidylinositol phospholipase C, gamma-1: sl; phosphatidylinositol phospholipase C, beta: Plc21C, norpA; phosphatidylinositol phospholipase C, epsilon: 134836750.
- 1-Phosphatidyl-1D-myo-inositol 4-phosphate => 1-Phosphatidyl-D-myo-inositol. 1-Phosphatidyl-1D-myo-inositol 4-phosphate + H2O <=> 1-Phosphatidyl-D-myo-inositol + Orthophosphate (R11680, EC 3.1.3.-). Catalysed by phosphatidylinositol 4-phosphatase: Sac1 (134831823); phosphatidylinositol 4-phosphatase: sp3 (134833474).
- 1-Phosphatidyl-D-myo-inositol => 1-Phosphatidyl-1D-myo-inositol 5-phosphate. ATP + 1-Phosphatidyl-D-myo-inositol <=> ADP + 1-Phosphatidyl-1D-myo-inositol 5-phosphate (R10951, EC 2.7.1.150). Catalysed by 1-phosphatidylinositol-3-phosphate 5-kinase: fab1.

Other genes on the map:
- 134834914: putative inositol monophosphatase 3 [K15759; EC 3.1.3.7]
- Itpr (134827653): inositol 1,4,5-trisphosphate receptor [K04958]
- 134838366: protein kinase C, brain isozyme-like isoform X1 [K02677; EC 2.7.11.13]

The pathway described above: Phosphatidylinositol signaling system - Culicoides brevitarsis
KEGG pathway cbri04070
Class: Environmental Information Processing > Signal transduction
